PHAs Metabolism in Defluviimonas alba cai42
Subsystem of EMBL GEMs Defluviimonas alba cai42, a genome-scale metabolic model of Defluviimonas alba cai42. It holds 24 reactions and 3 genes.
The model file names no subsystems; reactions are grouped by the subsystem or pathway that their identifiers have in BiGG, VMH, KEGG or MetaCyc, so a group may be only a fragment of its pathway.

1. 3 Hydroxyacyl ACPCoA Transacylase (3HAACOAT100)
   (R)-3-Hydroxydecanoyl-[acyl-carrier protein] + CoA <=> Acyl carrier protein + (R)-Hydroxydecanoyl-CoA  (cytosol)

2. 3 Hydroxyacyl ACPCoA Transacylase (3HAACOAT120)
   (R)-3-Hydroxydodecanoyl-[acyl-carrier protein] + CoA <=> Acyl carrier protein + (R)-3-Hydroxydodecanoyl-CoA  (cytosol)

3. 3 Hydroxyacyl ACPCoA Transacylase (3HAACOAT140)
   (R)-3-Hydroxytetradecanoyl-[acyl-carrier protein] + CoA <=> Acyl carrier protein + (R)-3-hydroxytetradecanoyl-coa  (cytosol)

4. 3 Hydroxyacyl ACPCoA Transacylase (3HAACOAT60)
   (R)-3-Hydroxyhexanoyl-[acyl-carrier protein] + CoA <=> Acyl carrier protein + (R)-Hydroxyhexanoyl-CoA  (cytosol)

5. 3 Hydroxyacyl ACPCoA Transacylase (3HAACOAT80)
   (R)-3-Hydroxyoctanoyl-[acyl-carrier protein] + CoA <=> Acyl carrier protein + (R)-Hydroxyoctanoyl-CoA  (cytosol)

6. PHAPC80
   (R)-Hydroxyoctanoyl-CoA + Medium-chain length Polyhydroxyalkanoate growing. => CoA + C8:0-Medium-chain length Polyhydroxyalkanoate.  (cytosol)
   Genes: WP_066811859.1

7. DPHAPC80
   CoA + C8:0-Medium-chain length Polyhydroxyalkanoate. => (R)-Hydroxyoctanoyl-CoA + Medium-chain length Polyhydroxyalkanoate growing.  (cytosol)
   Genes: WP_066815608.1

8. 3R  3 Hydroxyacyl CoANADP oxidoreductase (RHACOAR80), EC 1.1.1.36
   3-Oxooctanoyl-CoA + H+ + NADPH <=> NADP+ + (R)-Hydroxyoctanoyl-CoA  (cytosol)
   Genes: WP_084740013.1

9. PHAPC100
   (R)-Hydroxydecanoyl-CoA + Medium-chain length Polyhydroxyalkanoate growing. => CoA + C10:0-Medium-chain length Polyhydroxyalkanoate.  (cytosol)
   Genes: WP_066811859.1

10. DPHAPC100
   CoA + C10:0-Medium-chain length Polyhydroxyalkanoate. => (R)-Hydroxydecanoyl-CoA + Medium-chain length Polyhydroxyalkanoate growing.  (cytosol)
   Genes: WP_066815608.1

11. 3R  3 Hydroxyacyl CoANADP oxidoreductase (RHACOAR100), EC 1.1.1.36
   3-Oxodecanoyl-CoA + H+ + NADPH <=> NADP+ + (R)-Hydroxydecanoyl-CoA  (cytosol)
   Genes: WP_084740013.1

12. PHAPC120
   (R)-3-Hydroxydodecanoyl-CoA + Medium-chain length Polyhydroxyalkanoate growing. => CoA + C12:0-Medium-chain length Polyhydroxyalkanoate.  (cytosol)
   Genes: WP_066811859.1

13. DPHAPC120
   CoA + C12:0-Medium-chain length Polyhydroxyalkanoate. => (R)-3-Hydroxydodecanoyl-CoA + Medium-chain length Polyhydroxyalkanoate growing.  (cytosol)
   Genes: WP_066815608.1

14. R  Hydroxyacyl CoANADP oxidoreductase (RHACOAR120)
   3-Oxododecanoyl-CoA + H+ + NADPH <=> NADP+ + (R)-3-Hydroxydodecanoyl-CoA  (cytosol)
   Genes: WP_084740013.1

15. PHAPC121
   (R)-Hydroxydodecanoyl-5-en-CoA + Medium-chain length Polyhydroxyalkanoate growing. => CoA + C12:1-Medium-chain length Polyhydroxyalkanoate.  (cytosol)
   Genes: WP_066811859.1

16. DPHAPC121
   CoA + C12:1-Medium-chain length Polyhydroxyalkanoate. => (R)-Hydroxydodecanoyl-5-en-CoA + Medium-chain length Polyhydroxyalkanoate growing.  (cytosol)
   Genes: WP_066815608.1

17. PHAPC140
   (R)-3-hydroxytetradecanoyl-coa + Medium-chain length Polyhydroxyalkanoate growing. => CoA + C14:0-Medium-chain length Polyhydroxyalkanoate.  (cytosol)
   Genes: WP_066811859.1

18. DPHAPC140
   CoA + C14:0-Medium-chain length Polyhydroxyalkanoate. => (R)-3-hydroxytetradecanoyl-coa + Medium-chain length Polyhydroxyalkanoate growing.  (cytosol)
   Genes: WP_066815608.1

19. 3R  3 Hydroxyacyl CoANADP oxidoreductase (RHACOAR140), EC 1.1.1.36
   3-Oxotetradecanoyl-CoA + H+ + NADPH <=> NADP+ + (R)-3-hydroxytetradecanoyl-coa  (cytosol)
   Genes: WP_084740013.1

20. PHAPC141
   (R)-3-hydroxy-cis-myristol-7-eoyl-CoA + Medium-chain length Polyhydroxyalkanoate growing. => CoA + C14:1-Medium-chain length Polyhydroxyalkanoate.  (cytosol)
   Genes: WP_066811859.1

21. DPHAPC141
   CoA + C14:1-Medium-chain length Polyhydroxyalkanoate. => (R)-3-hydroxy-cis-myristol-7-eoyl-CoA + Medium-chain length Polyhydroxyalkanoate growing.  (cytosol)
   Genes: WP_066815608.1

22. PHAPC60
   (R)-Hydroxyhexanoyl-CoA + Medium-chain length Polyhydroxyalkanoate growing. => CoA + C6:0-Medium-chain length Polyhydroxyalkanoate  (cytosol)
   Genes: WP_066811859.1

23. DPHAPC60
   CoA + C6:0-Medium-chain length Polyhydroxyalkanoate => (R)-Hydroxyhexanoyl-CoA + Medium-chain length Polyhydroxyalkanoate growing.  (cytosol)
   Genes: WP_066815608.1

24. 3R  3 Hydroxyacyl CoANADP oxidoreductase (RHACOAR60), EC 1.1.1.36
   3-Oxohexanoyl-CoA + H+ + NADPH <=> NADP+ + (R)-Hydroxyhexanoyl-CoA  (cytosol)
   Genes: WP_084740013.1

Genes: WP_066815608.1, WP_066811859.1, WP_084740013.1